One subsystem of Gut microbiome atlas model msp_1010, a genome-scale metabolic model of unclassified Lachnospiraceae (metagenomic species pangenome msp_1010): 19 reactions.
The model file names no subsystems; reactions are grouped by the subsystem or pathway that their identifiers have in BiGG, VMH, KEGG or MetaCyc, so a group may be only a fragment of its pathway.

reaction | equation | compartment | EC | gene rule | PMID
UDPglucose 4-epimerase | UDP-glucose <=> UDP-galactose | cytosol | 5.1.3.2 | - | -
UDP-D-galactopyranose furanomutase | UDP-galactose <=> UDP-D-galacto-1,4-furanose | cytosol | 5.4.99.9 | - | -
UDPglucose:alpha-D-galactose-1-phosphate uridylyltransferase | UDP-glucose + D-Galactose 1-phosphate <=> UDP-galactose + Glucose-1-phosphate | cytosol | 2.7.7.12 | - | -
Galactosylglycerol galactohydrolase | H2O + Galactosylglycerol => Glycerol + Galactose | cytosol | 3.2.1.22 | - | -
1-alpha-D-Galactosyl-myo-inositol galactohydrolase | H2O + Galactinol => Galactose + L-Inositol | cytosol | 3.2.1.22 | - | -
Epimelibiose galactohydrolase | H2O + Epimelibiose => Galactose + D-Mannose | cytosol | 3.2.1.22 | - | -
Melibiitol galactohydrolase | H2O + Melibiitol => Galactose + Sorbitol | cytosol | 3.2.1.22 | - | -
D-Galactose 6-phosphate ketol-isomerase | 6-Phospho-D-galactose <=> D-Tagatose 6-phosphate | cytosol | 5.3.1.26 | - | -
ATP:D-tagatose-6-phosphate 1-phosphotransferase | ATP + D-Tagatose 6-phosphate => ADP + D-Tagatose 1,6-biphosphate | cytosol | 2.7.1.11, 2.7.1.144, 2.7.1.145, 2.7.1.56 | - | -
D-Tagatose 1,6-bisphosphate triosephosphate lyase | D-Tagatose 1,6-biphosphate <=> Glycerone-phosphate + Glyceraldehyde3-phosphate | cytosol | 4.1.2.40 | - | -
ITP:D-Tagatose 6-phosphate 1-phosphotransferase | ITP + D-Tagatose 6-phosphate <=> IDP + D-Tagatose 1,6-biphosphate | cytosol | 2.7.1.11 | - | -
CTP:D-Tagatose 6-phosphate 1-phosphotransferase | CTP + D-Tagatose 6-phosphate => CDP + D-Tagatose 1,6-biphosphate | cytosol | 2.7.1.11 | - | -
UTP:D-Tagatose 6-phosphate 1-phosphotransferase | UTP + D-Tagatose 6-phosphate => UDP + D-Tagatose 1,6-biphosphate | cytosol | 2.7.1.11 | - | -
a-galactosidase (stachyose) | H2O + Stachyose => Galactose + Melitose | cytosol | 3.2.1.22 | - | -
Raffinose galactohydrolase | H2O + Melitose => Sucrose + Galactose | cytosol | 3.2.1.22 | - | -
alpha-D-Glucoside glucohydrolase | H2O + Sucrose => D-Glucose + D-Fructose | cytosol | 3.2.1.20, 3.2.1.26, 3.2.1.48 | - | -
rxn03838 | H2O + Manninotriose => Galactose + Melibiose | cytosol | 3.2.1.22 | - | -
alpha-D-Glucoside glucohydrolase | H2O + Melibiose => D-Glucose + Galactose | cytosol | 3.2.1.20, 3.2.1.22 | - | -
Protein-N(pai)-phosphohistidine:N-Acetyl-D-galactosamine | H+ + N-Acetyl-D-chondrosamine + Protein N-pros-phosphohistidine => N-Acetyl-D-galactosamine 6-phosphate + Protein histidine | cytosol | 2.7.1.69 | - | -

Subsystem: Galactose metabolism